MapMan bin: Vesicle trafficking > Golgi-ER retrograde trafficking > Coat protein I (COPI) coatomer machinery > coat protein complex > subunit beta2
Species: Oryza sativa ssp. indica
Database: MapMan bin assignment (PLAZA 5.0)
Identifier: 22.2.1.1.2
Parent bin: Vesicle trafficking > Golgi-ER retrograde trafficking > Coat protein I (COPI) coatomer machinery > coat protein complex

Genes assigned to this bin (3):
- OsR498G0203199800.01
- OsR498G0203200200.01
- OsR498G0611613600.01
